# Starch and sucrose metabolism - Candidatus Phytoplasma mali
KEGG pathway pml00500
Organism: Candidatus Phytoplasma mali (Prokaryotes > Bacteria > Mycoplasmatota > Phytoplasma)
Genes are placed on KEGG's reference pathway by orthology. The organism may not use every step.
Only part of this genome's gene assignments is listed here.
Class: Metabolism > Carbohydrate metabolism

Reactions
D-Glucose 6-phosphate <=> D-Fructose 6-phosphate (R00771, EC 5.3.1.9). Catalysed by glucose-6-phosphate isomerase: pgi (ATP_00377).
